CTP biosynthesis via salvage pathway in Vibrio nigripulchritudo

Class: Pyrimidine metabolism. Proteins placed by automatic annotation (unreviewed entries).

Sub-pathway: CTP from cytidine
Step 1 of 3: uridine/cytidine kinase (EC 2.7.1.48). Genes: udk (VIBNI_A2378, U4K763)
  uridine + ATP = UMP + ADP + H(+) [RHEA:16825]
  cytidine + ATP = CMP + ADP + H(+) [RHEA:24674]
